Glutathione metabolism - Gordonia pseudamarae
KEGG pathway gpd00480
Organism: Gordonia pseudamarae (Prokaryotes > Bacteria > Actinomycetota > Gordonia)
The steps and any description are KEGG's general ones. This genome's genes are matched to them by orthology.
Class: Metabolism > Metabolism of other amino acids

## Reactions
* L-Glutamate => gamma-L-Glutamyl-L-cysteine. ATP + L-Glutamate + L-Cysteine <=> ADP + Orthophosphate + gamma-L-Glutamyl-L-cysteine (R00894, EC 6.3.2.2). Catalysed by glutamate---cysteine ligase / carboxylate-amine ligase: GII33_20175.
* 5-Oxoproline => L-Glutamate. ATP + 5-Oxoproline + 2 H2O <=> ADP + Orthophosphate + L-Glutamate (R00251, EC 3.5.2.9). Catalysed by 5-oxoprolinase (ATP-hydrolysing) subunit A: pxpA (GII33_18950).
* Glutathione => Glutathione disulfide. Hydrogen peroxide + 2 Glutathione <=> Glutathione disulfide + 2 H2O (R00274, EC 1.11.1.9). Catalysed by glutathione peroxidase: GII33_20120.
* Cys-Gly => Glycine + L-Cysteine. Cys-Gly + H2O <=> L-Cysteine + Glycine (R00899, EC 3.4.11.1, 3.4.11.2). Catalysed by leucyl aminopeptidase: GII33_13660; aminopeptidase N: pepN (GII33_08795).
* R-S-Cysteinylglycine => S-Substituted L-cysteine + Glycine. R-S-Cysteinylglycine + H2O <=> S-Substituted L-cysteine + Glycine (R04951, EC 3.4.11.1, 3.4.11.2). Catalysed by leucyl aminopeptidase: GII33_13660; aminopeptidase N: pepN.
* NADP+ => NADPH. Isocitrate + NADP+ <=> 2-Oxoglutarate + CO2 + NADPH + H+ (R00267, EC 1.1.1.42). Catalysed by isocitrate dehydrogenase: GII33_10760.
* NADP+ => NADPH. 6-Phospho-D-gluconate + NADP+ <=> D-Ribulose 5-phosphate + CO2 + NADPH + H+ (R01528, EC 1.1.1.44). Catalysed by 6-phosphogluconate dehydrogenase: gndA (GII33_12325).
* NADP+ => NADPH. beta-D-Glucose 6-phosphate + NADP+ <=> D-Glucono-1,5-lactone 6-phosphate + NADPH + H+ (R02736, EC 1.1.1.363, 1.1.1.49). Catalysed by glucose-6-phosphate 1-dehydrogenase: GII33_11680.

## Compounds on the reference map, across all species
NADPH; NADP+; Acetyl-CoA; L-Glutamate; Glycine; Glutathione; Ascorbate; L-Ornithine; L-Cysteine; Glutathione disulfide; Putrescine; L-Amino acid; Spermidine; gamma-L-Glutamyl-L-cysteine; Spermine; RX; Cys-Gly; Cadaverine; 5-Oxoproline; Trypanothione; R-S-Glutathione; Trypanothione disulfide; Bis-gamma-glutamylcystine; (5-L-Glutamyl)-L-amino acid; Dehydroascorbate; S-Substituted L-cysteine; S-Substituted N-acetyl-L-cysteine; R-S-Cysteinylglycine; Glutathionylspermidine; Glutathionylspermine; Bis(glutathionyl)spermine; Bis(glutathionyl)spermine disulfide; Aminopropylcadaverine; Glutathionylaminopropylcadaverine; Homotrypanothione; Homotrypanothione disulfide; Tryparedoxin; Tryparedoxin disulfide

## Related pathways
* Arginine biosynthesis; Alanine, aspartate and glutamate metabolism; Cysteine and methionine metabolism; Taurine and hypotaurine metabolism; Cyanoamino acid metabolism
